Cysteine biosynthesis in Roseitalea porphyridii MA7-20

Genome GCF_004331955.1 (Alphaproteobacteria); 6 of 8 orthologous groups present.

- CysN, Sulfate adenylyltransferase large subunit (COG2895; EC 2.7.7.4): E0E05_RS05195 (WP_131615751.1, 639 aa)
  sulfate + ATP + H(+) = adenosine 5'-phosphosulfate + diphosphate
- CysC, Adenylylsulfate kinase (COG0529; EC 2.7.1.25): E0E05_RS05195 (WP_131615751.1, 639 aa)
  adenosine 5'-phosphosulfate + ATP = 3'-phosphoadenylyl sulfate + ADP + H(+)
- CysH, Phosphoadenylyl sulfate (PAPS) reductase (COG0175; EC 1.8.4.8): E0E05_RS04990 (WP_131615716.1, 238 aa), E0E05_RS05190 (WP_131615750.1, 300 aa)
  [thioredoxin]-disulfide + sulfite + adenosine 3',5'-bisphosphate + 2 H(+) = [thioredoxin]-dithiol + 3'-phosphoadenylyl sulfate
- CysI, Sulfite reductase beta subunit (hemoprotein) (COG0155; EC 1.8.1.2): E0E05_RS04995 (WP_131615717.1, 557 aa)
  hydrogen sulfide + 3 NADP(+) + 3 H2O = sulfite + 3 NADPH + 4 H(+)
- CysE, Serine acetyltransferase (COG1045; EC 2.3.1.30): E0E05_RS10170 (WP_192900398.1, 271 aa)
  L-serine + acetyl-CoA = O-acetyl-L-serine + CoA
- CysK, Cysteine synthase (COG0031; EC 2.5.1.47): E0E05_RS07940 (WP_131616228.1, 344 aa)
  O-acetyl-L-serine + hydrogen sulfide = L-cysteine + acetate
Not found in this genome: MET3 (COG2046), CysJ (COG0369)
